MapMan bin: Protein homeostasis > ubiquitin-proteasome system > membrane-associated protein degradation > ER-associated protein degradation (ERAD) > delivery to proteasome > ubiquitin shuttling factor (DDI1)
Species: Brachypodium distachyon
Database: MapMan bin assignment (PLAZA 5.0)
Identifier: 19.2.4.2.4.2
Parent bin: Protein homeostasis > ubiquitin-proteasome system > membrane-associated protein degradation > ER-associated protein degradation (ERAD) > delivery to proteasome

Genes assigned to this bin (1):
- LOC100830741 (DNA damage-inducible protein 1)
